Cell Envelope Biosynthesis in Prevotella falsenii DSM 22864 JCM 15124
Subsystem of EMBL GEMs Prevotella falsenii DSM 22864 JCM 15124, a genome-scale metabolic model of Prevotella falsenii DSM 22864 JCM 15124. It holds 123 reactions and 22 genes.
The model file names no subsystems; reactions are grouped by the subsystem or pathway that their identifiers have in BiGG, VMH, KEGG or MetaCyc, so a group may be only a fragment of its pathway.

- Acetoacetyl-ACP + H+ + NADPH <-> (3R)-3-Hydroxyacyl-[acyl-carrier protein] + NADP+ in the cytosol. 3-oxoacyl-[acyl-carrier-protein] reductase (n-C4:0) (EC 1.1.1.100), encoded by WP_024998590.1.
- (3R)-3-Hydroxyacyl-[acyl-carrier protein] -> But-2-enoyl-[acyl-carrier protein] + H2O in the cytosol. 3-hydroxyacyl-[acyl-carrier-protein] dehydratase (n-C4:0) (EC 4.2.1.58), no gene assigned.
- But-2-enoyl-[acyl-carrier protein] + H+ + NADH -> Butyryl-ACP (n-C4:0ACP) + NAD+ in the cytosol. Enoyl-[acyl-carrier-protein] reductase (NADH) (n-C4:0) (EC 2.3.1.-), encoded by WP_024998955.1.
- Butyryl-ACP (n-C4:0ACP) + H+ + Malonyl-[acyl-carrier protein] -> 3-Oxohexanoyl-[acyl-carrier protein] + Acyl carrier protein + CO2 in the cytosol. 3-oxoacyl-[acyl-carrier-protein] synthase (n-C6:0) (EC 2.3.1.86), encoded by WP_024998684.1.
- 3-Oxohexanoyl-[acyl-carrier protein] + H+ + NADPH <-> (R)-3-Hydroxyhexanoyl-[acyl-carrier protein] + NADP+ in the cytosol. 3-oxoacyl-[acyl-carrier-protein] reductase (n-C6:0) (EC 2.3.1.86), encoded by WP_024998590.1.
- (R)-3-Hydroxyhexanoyl-[acyl-carrier protein] -> H2O + Trans-Hex-2-enoyl-[acyl-carrier protein] in the cytosol. 3-hydroxyacyl-[acyl-carrier-protein] dehydratase (n-C6:0) (EC 4.2.1.59), no gene assigned.
- H+ + NADH + Trans-Hex-2-enoyl-[acyl-carrier protein] -> Hexanoyl-ACP (n-C6:0ACP) + NAD+ in the cytosol. Enoyl-[acyl-carrier-protein] reductase (NADH) (n-C6:0) (EC 2.3.1.-), encoded by WP_024998955.1.
- H+ + Hexanoyl-ACP (n-C6:0ACP) + Malonyl-[acyl-carrier protein] -> 3-Oxooctanoyl-[acyl-carrier protein] + Acyl carrier protein + CO2 in the cytosol. 3-oxoacyl-[acyl-carrier-protein] synthase (n-C8:0) (EC 2.3.1.86), encoded by WP_024998684.1.
- 3-Oxooctanoyl-[acyl-carrier protein] + H+ + NADPH <-> (R)-3-Hydroxyoctanoyl-[acyl-carrier protein] + NADP+ in the cytosol. 3-oxoacyl-[acyl-carrier-protein] reductase (n-C8:0) (EC 2.3.1.86), encoded by WP_024998590.1.
- (R)-3-Hydroxyoctanoyl-[acyl-carrier protein] -> H2O + Trans-Oct-2-enoyl-[acyl-carrier protein] in the cytosol. 3-hydroxyacyl-[acyl-carrier-protein] dehydratase (n-C8:0) (EC 4.2.1.59), no gene assigned.
- H+ + NADH + Trans-Oct-2-enoyl-[acyl-carrier protein] -> NAD+ + Octanoyl-ACP (n-C8:0ACP) in the cytosol. Enoyl-[acyl-carrier-protein] reductase (NADH) (n-C8:0) (EC 2.3.1.-), encoded by WP_024998955.1.
- H+ + Malonyl-[acyl-carrier protein] + Octanoyl-ACP (n-C8:0ACP) -> 3-Oxodecanoyl-[acyl-carrier protein] + Acyl carrier protein + CO2 in the cytosol. 3-oxoacyl-[acyl-carrier-protein] synthase (n-C10:0) (EC 2.3.1.86), encoded by WP_024998684.1.
- 3-Oxodecanoyl-[acyl-carrier protein] + H+ + NADPH <-> (R)-3-Hydroxydecanoyl-[acyl-carrier protein] + NADP+ in the cytosol. 3-oxoacyl-[acyl-carrier-protein] reductase (n-C10:0) (EC 2.3.1.86), encoded by WP_024998590.1.
- (R)-3-Hydroxydecanoyl-[acyl-carrier protein] -> H2O + Trans-Dec-2-enoyl-[acyl-carrier protein] in the cytosol. 3-hydroxyacyl-[acyl-carrier-protein] dehydratase (n-C10:0) (EC 4.2.1.59), no gene assigned.
- H+ + NADH + Trans-Dec-2-enoyl-[acyl-carrier protein] -> Decanoyl-ACP (n-C10:0ACP) + NAD+ in the cytosol. Enoyl-[acyl-carrier-protein] reductase (NADH) (n-C10:0) (EC 2.3.1.-), encoded by WP_024998955.1.
- Decanoyl-ACP (n-C10:0ACP) + H+ + Malonyl-[acyl-carrier protein] -> 3-Oxododecanoyl-[acyl-carrier protein] + Acyl carrier protein + CO2 in the cytosol. 3-oxoacyl-[acyl-carrier-protein] synthase (n-C12:0) (EC 2.3.1.86), encoded by WP_024998684.1.
- 3-Oxododecanoyl-[acyl-carrier protein] + H+ + NADPH <-> (R)-3-Hydroxydodecanoyl-[acyl-carrier protein] + NADP+ in the cytosol. 3-oxoacyl-[acyl-carrier-protein] reductase (n-C12:0) (EC 2.3.1.86), encoded by WP_024998590.1.
- (R)-3-Hydroxydodecanoyl-[acyl-carrier protein] -> H2O + Trans-Dodec-2-enoyl-[acyl-carrier protein] in the cytosol. 3-hydroxyacyl-[acyl-carrier-protein] dehydratase (n-C12:0) (EC 4.2.1.59), no gene assigned.
- H+ + NADH + Trans-Dodec-2-enoyl-[acyl-carrier protein] -> Dodecanoyl-ACP (n-C12:0ACP) + NAD+ in the cytosol. Enoyl-[acyl-carrier-protein] reductase (NADH) (n-C12:0) (EC 2.3.1.-), encoded by WP_024998955.1.
- Dodecanoyl-ACP (n-C12:0ACP) + H+ + Malonyl-[acyl-carrier protein] -> 3-Oxotetradecanoyl-[acyl-carrier protein] + Acyl carrier protein + CO2 in the cytosol. 3-oxoacyl-[acyl-carrier-protein] synthase (n-C14:0) (EC 2.3.1.86), encoded by WP_024998684.1.
- 3-Oxotetradecanoyl-[acyl-carrier protein] + H+ + NADPH <-> (R)-3-Hydroxytetradecanoyl-[acyl-carrier protein] + NADP+ in the cytosol. 3-oxoacyl-[acyl-carrier-protein] reductase (n-C14:0) (EC 2.3.1.86), encoded by WP_024998590.1.
- (R)-3-Hydroxytetradecanoyl-[acyl-carrier protein] -> H2O + Trans-Tetradec-2-enoyl-[acyl-carrier protein] in the cytosol. 3-hydroxyacyl-[acyl-carrier-protein] dehydratase (n-C14:0) (EC 4.2.1.59), no gene assigned.
- H+ + NADH + Trans-Tetradec-2-enoyl-[acyl-carrier protein] -> Myristoyl-ACP (n-C14:0ACP) + NAD+ in the cytosol. Enoyl-[acyl-carrier-protein] reductase (NADH) (n-C14:0) (EC 2.3.1.-), encoded by WP_024998955.1.
- H+ + Malonyl-[acyl-carrier protein] + Myristoyl-ACP (n-C14:0ACP) -> 3-Oxohexadecanoyl-[acyl-carrier protein] + Acyl carrier protein + CO2 in the cytosol. 3-oxoacyl-[acyl-carrier-protein] synthase (n-C16:0) (EC 2.3.1.86), encoded by WP_024998684.1.
- 3-Oxohexadecanoyl-[acyl-carrier protein] + H+ + NADPH <-> R-3-hydroxypalmitoyl-[acyl-carrier protein] + NADP+ in the cytosol. 3-oxoacyl-[acyl-carrier-protein] reductase (n-C16:0) (EC 2.3.1.86), encoded by WP_024998590.1.
- R-3-hydroxypalmitoyl-[acyl-carrier protein] -> H2O + Trans-Hexadec-2-enoyl-[acyl-carrier protein] in the cytosol. 3-hydroxyacyl-[acyl-carrier-protein] dehydratase (n-C16:0) (EC 4.2.1.59), no gene assigned.
- H+ + NADH + Trans-Hexadec-2-enoyl-[acyl-carrier protein] -> NAD+ + Palmitoyl-ACP (n-C16:0ACP) in the cytosol. Enoyl-[acyl-carrier-protein] reductase (NADH) (n-C16:0) (EC 1.3.1.9), encoded by WP_024998955.1.
- H+ + Malonyl-[acyl-carrier protein] + Palmitoyl-ACP (n-C16:0ACP) -> 3-Oxooctadecanoyl-[acyl-carrier protein] + Acyl carrier protein + CO2 in the cytosol. 3-oxoacyl-[acyl-carrier-protein] synthase (n-C18:0) (EC 2.3.1.41), encoded by WP_024998684.1.
- 3-Oxooctadecanoyl-[acyl-carrier protein] + H+ + NADPH <-> (R)-3-Hydroxyoctadecanoyl-[acyl-carrier protein] + NADP+ in the cytosol. 3-oxoacyl-[acyl-carrier-protein] reductase (n-C18:0) (EC 1.1.1.100), encoded by WP_024998590.1.
- (R)-3-Hydroxyoctadecanoyl-[acyl-carrier protein] -> H2O + Trans-octadec-2-enoyl-[acyl-carrier protein] in the cytosol. 3-hydroxyacyl-[acyl-carrier-protein] dehydratase (n-C18:0) (EC 4.2.1.61), no gene assigned.
- H+ + NADH + Trans-octadec-2-enoyl-[acyl-carrier protein] -> NAD+ + Octadecanoyl-ACP (n-C18:0ACP) in the cytosol. Enoyl-[acyl-carrier-protein] reductase (NADH) (n-C18:0) (EC 1.3.1.9), encoded by WP_024998955.1.
- H+ + NADPH + Trans-octadec-2-enoyl-[acyl-carrier protein] -> NADP+ + Octadecanoyl-ACP (n-C18:0ACP) in the cytosol. Enoyl-[acyl-carrier-protein] reductase (NADPH) (n-C18:0) (EC 1.3.1.10), encoded by WP_024998955.1.
- Acyl carrier protein + ATP + Tetradecanoate (n-C14:0) -> AMP + Myristoyl-ACP (n-C14:0ACP) + Diphosphate in the cytosol. Acyl-[acyl-carrier-protein] synthetase (n-C14:0) (EC 6.2.1.20), encoded by WP_024998109.1.
- Acyl carrier protein + ATP + Tetradecenoate (n-C14:1) -> AMP + Diphosphate + Cis-tetradec-7-enoyl-[acyl-carrier protein] (n-C14:1) in the cytosol. Acyl-[acyl-carrier-protein] synthetase  (n-C14:1) (EC 6.2.1.20), encoded by WP_024998109.1.
- H+ + Malonyl-[acyl-carrier protein] + Cis-tetradec-7-enoyl-[acyl-carrier protein] (n-C14:1) -> 3-oxo-cis-palm-9-eoyl-[acyl-carrier protein] + Acyl carrier protein + CO2 in the cytosol. 3-oxoacyl-[acyl-carrier-protein] synthase (n-C16:1) (EC 2.3.1.41), encoded by WP_024998684.1.
- 3-oxo-cis-palm-9-eoyl-[acyl-carrier protein] + H+ + NADPH -> (R)-3-hydroxy-cis-palm-9-eoyl-[acyl-carrier protein] + NADP+ in the cytosol. 3-oxoacyl-[acyl-carrier-protein] reductase (n-C16:1) (EC 1.1.1.100), encoded by WP_024998590.1.
- (R)-3-hydroxy-cis-palm-9-eoyl-[acyl-carrier protein] -> H2O + Trans-3-cis-9-palmitoleoyl-[acyl-carrier protein] in the cytosol. 3-hydroxyacyl-[acyl-carrier-protein] dehydratase (n-C16:1) (EC 4.2.1.61), no gene assigned.
- H+ + NADH + Trans-3-cis-9-palmitoleoyl-[acyl-carrier protein] -> Cis-hexadec-9-enoyl-[acyl-carrier protein] (n-C16:1) + NAD+ in the cytosol. Enoyl-[acyl-carrier-protein] reductase (NADH) (n-C16:1) (EC 1.3.1.9), encoded by WP_024998955.1.
- H+ + Cis-hexadec-9-enoyl-[acyl-carrier protein] (n-C16:1) + Malonyl-[acyl-carrier protein] -> 3-oxo-cis-vacc-11-enoyl-[acyl-carrier protein] + Acyl carrier protein + CO2 in the cytosol. 3-oxoacyl-[acyl-carrier-protein] synthase (n-C18:1) (EC 2.3.1.179), encoded by WP_024998684.1.
- 3-oxo-cis-vacc-11-enoyl-[acyl-carrier protein] + H+ + NADPH -> (R)-3-hydroxy-cis-vacc-11-enoyl-[acyl-carrier protein] + NADP+ in the cytosol. 3-oxoacyl-[acyl-carrier-protein] reductase (n-C18:1) (EC 1.1.1.100), encoded by WP_024998590.1.
- (R)-3-hydroxy-cis-vacc-11-enoyl-[acyl-carrier protein] -> H2O + Trans-3-cis-11-vacceoyl-[acyl-carrier protein] in the cytosol. 3-hydroxyacyl-[acyl-carrier-protein] dehydratase (n-C18:1) (EC 4.2.1.61), no gene assigned.
- H+ + NADH + Trans-3-cis-11-vacceoyl-[acyl-carrier protein] -> NAD+ + Cis-octadec-11-enoyl-[acyl-carrier protein] (n-C18:1) in the cytosol. Enoyl-[acyl-carrier-protein] reductase (NADH) (n-C18:1) (EC 1.3.1.9), encoded by WP_024998955.1.
- H+ + NADPH + Trans-3-cis-11-vacceoyl-[acyl-carrier protein] -> NADP+ + Cis-octadec-11-enoyl-[acyl-carrier protein] (n-C18:1) in the cytosol. Enoyl-[acyl-carrier-protein] reductase (NADPH) (n-C18:1) (EC 1.3.1.10), encoded by WP_024998955.1.
- Acyl carrier protein + ATP + Hexadecanoate (n-C16:0) -> AMP + Palmitoyl-ACP (n-C16:0ACP) + Diphosphate in the cytosol. Acyl-[acyl-carrier-protein] synthetase  (n-C16:0) (EC 6.2.1.20), encoded by WP_024998109.1.
- Acyl carrier protein + ATP + Hexadecenoate (n-C16:1) -> AMP + Cis-hexadec-9-enoyl-[acyl-carrier protein] (n-C16:1) + Diphosphate in the cytosol. Acyl-[acyl-carrier-protein] synthetase  (n-C16:1), encoded by WP_024998109.1.
- Acyl carrier protein + ATP + Octadecenoate (n-C18:1) -> AMP + Cis-octadec-11-enoyl-[acyl-carrier protein] (n-C18:1) + Diphosphate in the cytosol. Acyl-[acyl-carrier-protein] synthetase  (n-C18:1), encoded by WP_024998109.1.
- Acyl carrier protein + ATP + Octadecanoate (n-C18:0) -> AMP + Octadecanoyl-ACP (n-C18:0ACP) + Diphosphate in the cytosol. Acyl-[acyl-carrier-protein] synthetase  (n-C18:0) (EC 6.2.1.20), encoded by WP_024998109.1.
- Acyl carrier protein + ATP + Dodecanoate (n-C12:0) -> AMP + Dodecanoyl-ACP (n-C12:0ACP) + Diphosphate in the cytosol. Acyl-[acyl-carrier-protein] synthetase  (n-C12:0) (EC 6.2.1.), encoded by WP_024998109.1.
- Acyl carrier protein + ATP + Decanoate (n-C10:0) -> AMP + Decanoyl-ACP (n-C10:0ACP) + Diphosphate in the cytosol. Acyl-[acyl-carrier-protein] synthetase  (n-C10:0) (EC 6.2.1.20), encoded by WP_024998109.1.
- Acyl carrier protein + ATP + Octanoate (n-C8:0) -> AMP + Octanoyl-ACP (n-C8:0ACP) + Diphosphate in the cytosol. Acyl-[acyl-carrier-protein] synthetase  (n-C8:0) (EC 6.2.1.), encoded by WP_024998109.1.
- H+ + NADPH + Trans-3-cis-9-palmitoleoyl-[acyl-carrier protein] -> Cis-hexadec-9-enoyl-[acyl-carrier protein] (n-C16:1) + NADP+ in the cytosol. Enoyl-[acyl-carrier-protein] reductase (NADPH) (n-C16:1) (EC 1.3.1.10), encoded by WP_024998955.1.
- H+ + NADPH + Trans-Hexadec-2-enoyl-[acyl-carrier protein] -> NADP+ + Palmitoyl-ACP (n-C16:0ACP) in the cytosol. Enoyl-[acyl-carrier-protein] reductase (NADPH) (n-C16:0) (EC 1.3.1.10), encoded by WP_024998955.1.
- H+ + NADPH + Trans-Tetradec-2-enoyl-[acyl-carrier protein] -> Myristoyl-ACP (n-C14:0ACP) + NADP+ in the cytosol. Enoyl-[acyl-carrier-protein] reductase (NADPH) (n-C14:0) (EC 2.3.1.86), encoded by WP_024998955.1.
- H+ + NADPH + Trans-Dodec-2-enoyl-[acyl-carrier protein] -> Dodecanoyl-ACP (n-C12:0ACP) + NADP+ in the cytosol. Enoyl-[acyl-carrier-protein] reductase (NADPH) (n-C12:0) (EC 2.3.1.86), encoded by WP_024998955.1.
- H+ + NADPH + Trans-Dec-2-enoyl-[acyl-carrier protein] -> Decanoyl-ACP (n-C10:0ACP) + NADP+ in the cytosol. Enoyl-[acyl-carrier-protein] reductase (NADPH) (n-C10:0) (EC 2.3.1.86), encoded by WP_024998955.1.
- Trans-Dec-2-enoyl-[acyl-carrier protein] <-> Cis-dec-3-enoyl-[acyl-carrier protein] (n-C10:1) in the cytosol. Trans-2-decenoyl-ACP isomerase, no gene assigned.
- Cis-dec-3-enoyl-[acyl-carrier protein] (n-C10:1) + H+ + Malonyl-[acyl-carrier protein] -> 3-oxo-cis-dodec-5-enoyl-[acyl-carrier protein] + Acyl carrier protein + CO2 in the cytosol. 3-oxoacyl-[acyl-carrier-protein] synthase (n-C12:1) (EC 2.3.1.41), encoded by WP_024998684.1.
- 3-oxo-cis-dodec-5-enoyl-[acyl-carrier protein] + H+ + NADPH -> (R)-3-hydroxy-cis-dodec-5-enoyl-[acyl-carrier protein] + NADP+ in the cytosol. 3-oxoacyl-[acyl-carrier-protein] reductase (n-C12:1) (EC 1.1.1.100), encoded by WP_024998590.1.
- (R)-3-hydroxy-cis-dodec-5-enoyl-[acyl-carrier protein] -> H2O + Trans-3-cis-5-dodecenoyl-[acyl-carrier protein] in the cytosol. 3-hydroxyacyl-[acyl-carrier-protein] dehydratase (n-C12:1) (EC 4.2.1.61), no gene assigned.
- H+ + NADH + Trans-3-cis-5-dodecenoyl-[acyl-carrier protein] -> Cis-dodec-5-enoyl-[acyl-carrier protein] (n-C12:1) + NAD+ in the cytosol. Enoyl-[acyl-carrier-protein] reductase (NADH) (n-C12:1) (EC 1.3.1.9), encoded by WP_024998955.1.
- Cis-dodec-5-enoyl-[acyl-carrier protein] (n-C12:1) + H+ + Malonyl-[acyl-carrier protein] -> 3-oxo-cis-myristol-7-eoyl-[acyl-carrier protein] + Acyl carrier protein + CO2 in the cytosol. 3-oxoacyl-[acyl-carrier-protein] synthase (n-C14:1) (EC 2.3.1.41), encoded by WP_024998684.1.
- 3-oxo-cis-myristol-7-eoyl-[acyl-carrier protein] + H+ + NADPH -> (R)-3-hydroxy-cis-myristol-7-eoyl-[acyl-carrier protein] + NADP+ in the cytosol. 3-oxoacyl-[acyl-carrier-protein] reductase (n-C14:1) (EC 1.1.1.100), encoded by WP_024998590.1.
- (R)-3-hydroxy-cis-myristol-7-eoyl-[acyl-carrier protein] -> H2O + Trans-3-cis-7-myristoleoyl-[acyl-carrier protein] in the cytosol. 3-hydroxyacyl-[acyl-carrier-protein] dehydratase (n-C14:1) (EC 4.2.1.61), no gene assigned.
- H+ + NADH + Trans-3-cis-7-myristoleoyl-[acyl-carrier protein] -> NAD+ + Cis-tetradec-7-enoyl-[acyl-carrier protein] (n-C14:1) in the cytosol. Enoyl-[acyl-carrier-protein] reductase (NADH) (n-C14:1) (EC 1.3.1.9), encoded by WP_024998955.1.
- H+ + NADPH + Trans-3-cis-7-myristoleoyl-[acyl-carrier protein] -> NADP+ + Cis-tetradec-7-enoyl-[acyl-carrier protein] (n-C14:1) in the cytosol. Enoyl-[acyl-carrier-protein] reductase (NADPH) (n-C14:1) (EC 1.3.1.10), encoded by WP_024998955.1.
- H+ + NADPH + Trans-3-cis-5-dodecenoyl-[acyl-carrier protein] -> Cis-dodec-5-enoyl-[acyl-carrier protein] (n-C12:1) + NADP+ in the cytosol. Enoyl-[acyl-carrier-protein] reductase (NADPH) (n-C12:1) (EC 1.3.1.10), encoded by WP_024998955.1.
- H+ + NADPH + Trans-Oct-2-enoyl-[acyl-carrier protein] -> NADP+ + Octanoyl-ACP (n-C8:0ACP) in the cytosol. Enoyl-[acyl-carrier-protein] reductase (NADPH) (n-C8:0) (EC 2.3.1.86), encoded by WP_024998955.1.
- H+ + NADPH + Trans-Hex-2-enoyl-[acyl-carrier protein] -> Hexanoyl-ACP (n-C6:0ACP) + NADP+ in the cytosol. Enoyl-[acyl-carrier-protein] reductase (NADPH) (n-C6:0) (EC 2.3.1.86), encoded by WP_024998955.1.
- But-2-enoyl-[acyl-carrier protein] + H+ + NADPH -> Butyryl-ACP (n-C4:0ACP) + NADP+ in the cytosol. Enoyl-[acyl-carrier-protein] reductase (NADPH) (n-C4:0) (EC 2.3.1.86), encoded by WP_024998955.1.
- 2 D-Alanine + ATP <-> ADP + D-Alanyl-D-alanine + H+ + Phosphate in the cytosol. D-alanine-D-alanine ligase (reversible) (EC 6.3.2.4), no gene assigned.
- D-Alanyl-D-alanine + ATP + UDP-N-acetylmuramoyl-L-alanyl-D-gamma-glutamyl-meso-2,6-diaminopimelate -> ADP + H+ + Phosphate + UDP-N-acetylmuramoyl-L-alanyl-D-glutamyl-meso-2,6-diaminopimeloyl-D-alanyl-D-alanine in the cytosol. UDP-N-acetylmuramoyl-L-alanyl-D-glutamyl-meso-2,6-diaminopimeloyl-D-alanyl-D-alanine synthetase (EC 6.3.2.10), encoded by WP_024999429.1.
- Undecaprenyl phosphate + UDP-N-acetylmuramoyl-L-alanyl-D-glutamyl-meso-2,6-diaminopimeloyl-D-alanyl-D-alanine -> Undecaprenyl-diphospho-N-acetylmuramoyl-L-alanyl-D-glutamyl-meso-2,6-diaminopimeloyl-D-alanyl-D-alanine + UMP in the cytosol. Phospho-N-acetylmuramoyl-pentapeptide-transferase (meso-2,6-diaminopimelate) (EC 2.7.8.13), encoded by WP_024999124.1.
- UDP-N-acetyl-D-glucosamine + Undecaprenyl-diphospho-N-acetylmuramoyl-L-alanyl-D-glutamyl-meso-2,6-diaminopimeloyl-D-alanyl-D-alanine -> H+ + Undecaprenyl-diphospho-N-acetylmuramoyl-(N-acetylglucosamine)-L-ala-D-glu-meso-2,6-diaminopimeloyl-D-ala-D-ala + UDP in the cytosol. UDP-N-acetylglucosamine-N-acetylmuramyl-(pentapeptide)pyrophosphoryl-undecaprenol N-acetylglucosamine transferase (EC 2.4.1.227), no gene assigned.
- ATP [cytosol] + CoA [cytosol] + Decanoate (n-C10:0) [periplasm] + H+ [periplasm] -> AMP [cytosol] + Decanoyl-CoA (n-C10:0CoA) [cytosol] + H+ [cytosol] + Diphosphate [cytosol]. Fatty-acid-CoA ligase (decanoate transport via vectoral Co-A coupling), encoded by WP_024998109.1.
- Decanoyl-CoA (n-C10:0CoA) + H2O -> CoA + Decanoate (n-C10:0) + H+ in the cytosol. Fatty-acid-CoA thioesterase (decanoate) (EC 3.1.2.2), no gene assigned.
- ATP [cytosol] + CoA [cytosol] + Dodecanoate (n-C12:0) [periplasm] + H+ [periplasm] -> AMP [cytosol] + Dodecanoyl-CoA (n-C12:0CoA) [cytosol] + H+ [cytosol] + Diphosphate [cytosol]. Fatty-acid-CoA ligase (dodecanoate transport via vectoral Co-A coupling), encoded by WP_024998109.1.
- Dodecanoyl-CoA (n-C12:0CoA) + H2O -> CoA + Dodecanoate (n-C12:0) + H+ in the cytosol. Fatty-acid-CoA thioesterase (dodecanoate) (EC 3.1.2.2), no gene assigned.
- ATP [cytosol] + CoA [cytosol] + H+ [periplasm] + Tetradecanoate (n-C14:0) [periplasm] -> AMP [cytosol] + H+ [cytosol] + Diphosphate [cytosol] + Tetradecanoyl-CoA (n-C14:0CoA) [cytosol]. Fatty-acid-CoA ligase (tetradecanoate transport via vectoral Co-A coupling), encoded by WP_024998109.1.
- H2O + Tetradecanoyl-CoA (n-C14:0CoA) -> CoA + H+ + Tetradecanoate (n-C14:0) in the cytosol. Fatty-acid-CoA thioesterase (tetradecanoate) (EC 3.1.2.2), no gene assigned.
- ATP [cytosol] + CoA [cytosol] + H+ [periplasm] + Tetradecenoate (n-C14:1) [periplasm] -> AMP [cytosol] + H+ [cytosol] + Diphosphate [cytosol] + Tetradecenoyl-CoA (n-C14:1CoA) [cytosol]. Fatty-acid-CoA ligase (tetradecenoate transport via vectoral Co-A coupling), encoded by WP_024998109.1.
- H2O + Tetradecenoyl-CoA (n-C14:1CoA) -> CoA + H+ + Tetradecenoate (n-C14:1) in the cytosol. Fatty-acid-CoA thioesterase (tetradecenoate), no gene assigned.
- ATP [cytosol] + CoA [cytosol] + H+ [periplasm] + Hexadecanoate (n-C16:0) [periplasm] -> AMP [cytosol] + H+ [cytosol] + Palmitoyl-CoA (n-C16:0CoA) [cytosol] + Diphosphate [cytosol]. Fatty-acid-CoA ligase (hexadecanoate transport via vectoral Co-A coupling), encoded by WP_024998109.1.
- H2O + Palmitoyl-CoA (n-C16:0CoA) -> CoA + H+ + Hexadecanoate (n-C16:0) in the cytosol. Fatty-acid-CoA thioesterase (hexadecanoate) (EC 3.1.2.22), no gene assigned.
- ATP [cytosol] + CoA [cytosol] + H+ [periplasm] + Hexadecenoate (n-C16:1) [periplasm] -> AMP [cytosol] + H+ [cytosol] + Hexadecenoyl-CoA (n-C16:1CoA) [cytosol] + Diphosphate [cytosol]. Fatty-acid-CoA ligase (hexadecenoate transport via vectoral Co-A coupling), encoded by WP_024998109.1.
- H2O + Hexadecenoyl-CoA (n-C16:1CoA) -> CoA + H+ + Hexadecenoate (n-C16:1) in the cytosol. Fatty-acid-CoA thioesterase (hexadecenoate), no gene assigned.
- ATP [cytosol] + CoA [cytosol] + H+ [periplasm] + Octadecanoate (n-C18:0) [periplasm] -> AMP [cytosol] + H+ [cytosol] + Diphosphate [cytosol] + Stearoyl-CoA (n-C18:0CoA) [cytosol]. Fatty-acid-CoA ligase (octadecanoate transport via vectoral Co-A coupling), encoded by WP_024998109.1.
- H2O + Stearoyl-CoA (n-C18:0CoA) -> CoA + H+ + Octadecanoate (n-C18:0) in the cytosol. Fatty-acid-CoA thioesterase (octadecanoate) (EC 3.1.2.2), no gene assigned.
- ATP [cytosol] + CoA [cytosol] + H+ [periplasm] + Octadecenoate (n-C18:1) [periplasm] -> AMP [cytosol] + H+ [cytosol] + Octadecenoyl-CoA (n-C18:1CoA) [cytosol] + Diphosphate [cytosol]. Fatty-acid-CoA ligase (octadecenoate transport via vectoral Co-A coupling), encoded by WP_024998109.1.
- H2O + Octadecenoyl-CoA (n-C18:1CoA) -> CoA + H+ + Octadecenoate (n-C18:1) in the cytosol. Fatty-acid-CoA thioesterase (octadecenoate), no gene assigned.
- ATP [cytosol] + CoA [cytosol] + H+ [periplasm] + Hexanoate (n-C6:0) [periplasm] -> AMP [cytosol] + H+ [cytosol] + Hexanoyl-CoA (n-C6:0CoA) [cytosol] + Diphosphate [cytosol]. Fatty-acid-CoA ligase (hexanoate transport via vectoral Co-A coupling), encoded by WP_024998109.1.
- H2O + Hexanoyl-CoA (n-C6:0CoA) -> CoA + H+ + Hexanoate (n-C6:0) in the cytosol. Fatty-acid-CoA thioesterase (hexanoate), no gene assigned.
- ATP [cytosol] + CoA [cytosol] + H+ [periplasm] + Octanoate (n-C8:0) [periplasm] -> AMP [cytosol] + H+ [cytosol] + Octanoyl-CoA (n-C8:0CoA) [cytosol] + Diphosphate [cytosol]. Fatty-acid-CoA ligase (octanoate transport via vectoral Co-A coupling), encoded by WP_024998109.1.
- H2O + Octanoyl-CoA (n-C8:0CoA) -> CoA + H+ + Octanoate (n-C8:0) in the cytosol. Fatty-acid-CoA thioesterase (octanoate), no gene assigned.
- Acetyl-CoA + D-Glucosamine 1-phosphate -> N-Acetyl-D-glucosamine 1-phosphate + CoA + H+ in the cytosol. Glucosamine-1-phosphate N-acetyltransferase (EC 2.3.1.157), no gene assigned.
- N-Acetyl-D-glucosamine 1-phosphate + H+ + UTP -> Diphosphate + UDP-N-acetyl-D-glucosamine in the cytosol. UDP-N-acetylglucosamine diphosphorylase (EC 2.7.7.23), no gene assigned.
- Phosphoenolpyruvate + UDP-N-acetyl-D-glucosamine -> Phosphate + UDP-N-acetyl-3-O-(1-carboxyvinyl)-D-glucosamine in the cytosol. UDP-N-acetylglucosamine 1-carboxyvinyltransferase (EC 2.5.1.7), encoded by WP_024999164.1.
- H+ + NADPH + UDP-N-acetyl-3-O-(1-carboxyvinyl)-D-glucosamine -> NADP+ + UDP-N-acetylmuramate in the cytosol. UDP-N-acetylenolpyruvoylglucosamine reductase (EC 1.3.1.98), encoded by WP_024998587.1.
- L-Alanine + ATP + UDP-N-acetylmuramate -> ADP + H+ + Phosphate + UDP-N-acetylmuramoyl-L-alanine in the cytosol. UDP-N-acetylmuramoyl-L-alanine synthetase (EC 6.3.2.8), encoded by WP_024999127.1.
- ATP + D-Glutamate + UDP-N-acetylmuramoyl-L-alanine -> ADP + H+ + Phosphate + UDP-N-acetylmuramoyl-L-alanyl-D-glutamate in the cytosol. UDP-N-acetylmuramoyl-L-alanyl-D-glutamate synthetase (EC 6.3.2.9), encoded by WP_024999125.1.
- Meso-2,6-Diaminoheptanedioate + ATP + UDP-N-acetylmuramoyl-L-alanyl-D-glutamate -> ADP + H+ + Phosphate + UDP-N-acetylmuramoyl-L-alanyl-D-gamma-glutamyl-meso-2,6-diaminopimelate in the cytosol. UDP-N-acetylmuramoyl-L-alanyl-D-glutamyl-meso-2,6-diaminopimelate synthetase (EC 6.3.2.13), encoded by WP_024999123.1.
- CTP + D-Glucose 1-phosphate + H+ <-> Diphosphate + CDP-glucose in the cytosol. Alpha-D-glucose cytidylyltransferase (EC 2.7.7.33), encoded by WP_024998638.1.
- CDP-glucose -> H2O + CDP-4-dehydro-6-deoxy-D-glucose in the cytosol. CDP glucose 4 6 dehydratase (EC 4.2.1.45), no gene assigned.
- H+ + NADH + CDP-4-dehydro-6-deoxy-D-glucose -> H2O + NAD+ + CDP-4-dehydro-3-6-dideoxy-D-glucose in the cytosol. CDP 4 dehydro 6 deoxyglucose reductase, no gene assigned.
- H+ + NADH + CDP-4-dehydro-3-6-dideoxy-D-glucose -> NAD+ + CDP-abequose in the cytosol. CDP abequose synthase, no gene assigned.
- CDP-abequose + Undecaprenyl diphosphate galactose-rhamnose-mannose -> CDP + H+ + Undecaprenyl diphosphate galactose-rhamnose-mannose-abequose in the cytosol. Abequosyl transferase, no gene assigned.
- Acetyl-CoA + Undecaprenyl diphosphate galactose-rhamnose-mannose-abequose -> CoA + Undecaprenyl diphosphate galactose-rhamnose-mannose-abequose-acetyl in the cytosol. O-antigen Acetyl-Transferase, no gene assigned.
- DTTP + D-Glucose 1-phosphate + H+ -> DTDPglucose + Diphosphate in the cytosol. Glucose-1-phosphate thymidylyltransferase (EC 2.7.7.24), encoded by WP_024998358.1.
- DTDPglucose -> DTDP-4-dehydro-6-deoxy-D-glucose + H2O in the cytosol. DTDPglucose 4,6-dehydratase (EC 4.2.1.46), encoded by WP_024998276.1.
- DTDP-4-dehydro-6-deoxy-D-glucose -> DTDP-4-dehydro-6-deoxy-L-mannose in the cytosol. DTDP-4-dehydrorhamnose 3,5-epimerase (EC 5.1.3.13), encoded by WP_024998283.1.
- DTDP-4-dehydro-6-deoxy-L-mannose + H+ + NADPH -> DTDP-L-rhamnose + NADP+ in the cytosol. DTDP-4-dehydrorhamnose reductase (EC 1.1.1.133), encoded by WP_024998914.1.
- DTDP-L-rhamnose + Undecaprenyl diphosphate galactose -> DTDP + H+ + Undecaprenyl diphosphate galactose-rhamnose in the cytosol. Rhamnosyl transferase, no gene assigned.
- GDP-D-mannose + Undecaprenyl diphosphate galactose-rhamnose -> GDP + H+ + Undecaprenyl diphosphate galactose-rhamnose-mannose in the cytosol. Mannosyl transferase, no gene assigned.
- D-Glucose 1-phosphate + H+ + UTP -> Diphosphate + UDPglucose in the cytosol. UTP-glucose-1-phosphate uridylyltransferase (irreversible) (EC 2.7.7.9), no gene assigned.
- H2O + 2 NAD+ + UDPglucose -> 3 H+ + 2 NADH + UDP-D-glucuronate in the cytosol. UDPglucose 6-dehydrogenase (EC 1.1.1.22), encoded by WP_024998098.1.
- D-Fructose 6-phosphate + L-Glutamine -> D-Glucosamine 6-phosphate + L-Glutamate in the cytosol. Glutamine-fructose-6-phosphate transaminase (EC 2.6.1.16), encoded by WP_024998857.1.
- D-Glutamate <-> L-Glutamate in the cytosol. Glutamate racemase (EC 5.1.1.3), encoded by WP_024997815.1.
- H2O + 1D-myo-Inositol 1-phosphate -> Myo-Inositol + Phosphate in the cytosol. Myo-inositol 1-phosphatase (EC 3.1.3.25), no gene assigned.
- H2O + Undecaprenyl diphosphate -> H+ + Phosphate + Undecaprenyl phosphate in the cytosol. Undecaprenyl-diphosphatase, encoded by WP_024999040.1.
- 2 H+ + Undecaprenyl phosphate + UDPgalactose -> UMP + Undecaprenyl diphosphate galactose in the cytosol. Undecaprenol-phosphate galactosephosphotransferase, no gene assigned.
- H2O + Undecaprenyl diphosphate -> H+ + Phosphate + Undecaprenyl phosphate in the extracellular space. Undecaprenyl-diphosphatase (periplasm), encoded by WP_024999040.1.
- Undecaprenyl phosphate [extracellular space] -> Undecaprenyl phosphate [cytosol]. Undecaprenyl phosphate transport (external to cytoplasm), no gene assigned.
- GDP-D-mannose + H2O -> GMP + 2 H+ + D-Mannose 1-phosphate in the cytosol. GDP-mannose phyrophosphatase (EC 3.6.1.21), no gene assigned.
- GDP + H+ + D-Mannose 1-phosphate -> GDP-D-mannose + Phosphate in the cytosol. Mannose-1-phosphate guanylyltransferase (GDP) (EC 2.7.7.22), encoded by WP_024997956.1 or WP_024998140.1.

Genes: WP_024998590.1, WP_024998684.1, WP_024998109.1, WP_024998955.1, WP_024998638.1, WP_024998358.1, WP_024998857.1, WP_024997815.1, WP_024997956.1, WP_024998140.1, WP_024999124.1, WP_024998283.1, WP_024998914.1, WP_024998276.1, WP_024999123.1, WP_024999164.1, WP_024999125.1, WP_024999127.1, WP_024998587.1, WP_024999040.1, WP_024998098.1, WP_024999429.1